Lipopolysaccharide Biosynthesis III (SMP0645735)

Organism: Porphyromonas asaccharolytica DSM 20707
Category: Metabolite Pathway / Metabolic
Propagated by homology from SMP0002071

Compounds and other labels in the diagram
(3R)-3-hydroxymyristoyl-[acp] ; (heptosyl)2-Kdo2-lipid A; (KDO)2-(lauroyl)-lipid IVA; (KDO)2-lipid A; 2,3-bis[(3R)-3-hydroxymyristoyl]-α-D-glucosaminyl 1-phosphate; 3-deoxy-D-manno-octulosonate; 3-deoxy-D-manno-octulosonate 8-phosphate 	; a-Kdo-(2->4)-a-Kdo-(2->6)-lipid IVA; Acetic acid; Acetyl-CoA; Adenosine diphosphate; Adenosine triphosphate; ADP-L-glycero-β-D-manno-heptose; a holo-[acyl-carrier protein]; a palmitoleoyl-[acp] ; CMP-3-deoxy-α-D-manno-octulosonate 	; Coenzyme A; Cytidine monophosphate; Cytidine triphosphate; D-Arabinose 5-phosphate; D-Fructose; D-Ribulose 5-phosphate; dodecanoyl-[acp] ; Fructose 6-phosphate; galactosyl-(glucosyl)2-(heptosyl)3-Kdo2-lipid A-bisphosphate 	; galactosyl-(glucosyl)3-(heptosyl)3-Kdo2-lipid A-bisphosphate 	; galactosyl-glucosyl-(heptosyl)3-Kdo2-lipid A-bisphosphate 	; Glucosamine-1P; Glucosamine 6-phosphate; glucosyl-(heptosyl)2-Kdo2-lipid A; glucosyl-(heptosyl)2-Kdo2-lipid A-phosphate; glucosyl-(heptosyl)3-Kdo2-lipid A-bisphosphate 	; glucosyl-(heptosyl)3-Kdo2-lipid A-phosphate; heptosyl-Kdo2-lipid A; Hydrogen Ion; KDO2-(palmitoleoyl)-lipid IVA; KDO2-lipid A, cold adapted; L-Glutamic acid; L-Glutamine;  lipid A-core; lipid A disaccharide 	; lipid IVA;  myristoyl-[acp]; N-Acetyl-glucosamine 1-phosphate; Phosphate; Phosphoenolpyruvic acid; Pyrophosphate; UDP-2-N,3-O-bis[(3R)-3-hydroxytetradecanoyl]-α-D-glucosamine; UDP-3-O-(3-hydroxymyristoyl)-α-D-glucosamine; UDP-3-O-[(3R)-3-hydroxymyristoyl]-N-acetyl-α-D-glucosamine; UDP-α-D-galactose; Uridine 5'-monophosphate; Uridine diphosphate-N-acetylglucosamine; Uridine diphosphate glucose; Uridine triphosphate; Water; α-Kdo-(2→6)-lipid IVA 	

Description
E. coli lipid A is synthesized on the cytoplasmic surface of the inner membrane. The pathway can start from the fructose 6-phosphate that is either produced in the glycolysis and pyruvate dehydrogenase or be obtained from the interaction with D-fructose interacting with a mannose PTS permease. Fructose 6-phosphate interacts with L-glutamine through a D-fructose-6-phosphate aminotransferase resulting into a L-glutamic acid and a glucosamine 6-phosphate. The latter compound is isomerized through a phosphoglucosamine mutase resulting a glucosamine 1-phosphate. This compound is acetylated, interacting with acetyl-CoA through a bifunctional protein glmU resulting in a Coenzyme A, hydrogen ion and N-acetyl-glucosamine 1-phosphate. This compound interact with UTP and hydrogen ion through the bifunctional protein glmU resulting in a pyrophosphate and a UDP-N-acetylglucosamine. This compound interacts with (3R)-3-hydroxymyristoyl-[acp] through an UDP-N-acetylglucosamine acyltransferase resulting in a holo-[acp] and a UDP-3-O[(3R)-3-hydroxymyristoyl]-N-acetyl-alpha-D-glucosamine. This compound interacts with water through UDP-3-O-acyl-N-acetylglucosamine deacetylase resulting in an acetic acid and UDP-3-O-(3-hydroxymyristoyl)-α-D-glucosamine. The latter compound interacts with (3R)-3-hydroxymyristoyl-[acp] through UDP-3-O-(R-3-hydroxymyristoyl)-glucosamine N-acyltransferase releasing a hydrogen ion, a holo-acp and UDP-2-N,3-O-bis[(3R)-3-hydroxytetradecanoyl]-α-D-glucosamine. The latter compound is hydrolase by interacting with water and a UDP-2,3-diacylglucosamine hydrolase resulting in UMP, hydrogen ion and 2,3-bis[(3R)-3-hydroxymyristoyl]-α-D-glucosaminyl 1-phosphate. This last compound then interacts with a UDP-2-N,3-O-bis[(3R)-3-hydroxytetradecanoyl]-α-D-glucosamine through a lipid A disaccharide synthase resulting in a release of UDP, hydrogen ion and a lipid A disaccharide. The lipid A disaccharide is phosphorylated by an ATP mediated tetraacyldisaccharide 4'-kinase resulting in the release of hydrogen ion and lipid IVA. A D-ribulose 5-phosphate is isomerized with D-arabinose 5-phosphate isomerase 2 to result in a D-arabinose 5-phosphate. This compounds interacts with water and phosphoenolpyruvic acid through a 3-deoxy-D-manno-octulosonate 8-phosphate synthase resulting in the release of phosphate and 3-deoxy-D-manno-octulosonate 8-phosphate. This compound interacts with water through a 3-deoxy-D-manno-octulosonate 8-phosphate phosphatase thus releasing a phosphate and a 3-deoxy-D-manno-octulosonate. The latter compound interacts with CTP through a 3-deoxy-D-manno-octulosonate cytidylyltransferase resulting in a pyrophosphate and CMP-3-deoxy-α-D-manno-octulosonate. CMP-3-deoxy-α-D-manno-octulosonate and lipid IVA interact with each other through a KDO transferase resulting in CMP, hydrogen ion and alpha-Kdo-(2-->6)-lipid IVA. The latter compound reacts with CMP-3-deoxy-α-D-manno-octulosonate through a KDO transferase resulting in a CMP, hydrogen ion, and a a-Kdo-(2->4)-a-Kdo-(2->6)-lipid IVA. The latter compound can either react with a palmitoleoyl-acp through a palmitoleoyl acyltransferase resulting in the release of a holo-acyl carriere protein and a Kdo2-palmitoleoyl-lipid IVa which in turn reacts with a myristoyl-acp through a myristoyl-acp dependent acyltransferase resulting in a release of a holo-acp and a Kdo2-lipid A, cold adapted, or it can interact with a dodecanoyl-[acp] lauroyl acyltransferase resulting in a holo-[acp] and a (KDO)2-(lauroyl)-lipid IVA. The latter compound reacts with a myristoyl-[acp] through a myristoyl-acyl carrier protein (ACP)-dependent acyltransferase resulting in a holo-[acp], (KDO)2-lipid A. The latter compound reacts with ADP-L-glycero-beta-D-manno-heptose through ADP-heptose:LPS heptosyltransferase I resulting hydrogen ion, ADP, heptosyl-KDO2-lipid A. The latter compound interacts with ADP-L-glycero-beta-D-manno-heptose through ADP-heptose:LPS heptosyltransferase II resulting in ADP, hydrogen ion and (heptosyl)2-Kdo2-lipid A. The latter compound UDP-glucose interacts with (heptosyl)2-Kdo2-lipid A resulting in UDP, hydrogen ion and glucosyl-(heptosyl)2-Kdo2-lipid A. Glucosyl-(heptosyl)2-Kdo2-lipid A (Escherichia coli) is phosphorylated through an ATP-mediated lipopolysaccharide core heptose (I) kinase resulting in ADP, hydrogen ion and glucosyl-(heptosyl)2-Kdo2-lipid A-phosphate. The latter compound interacts with ADP-L-glycero-beta-D-manno-heptose through a lipopolysaccharide core heptosyl transferase III resulting in ADP, hydrogen ion, and glucosyl-(heptosyl)3-Kdo2-lipid A-phosphate. The latter compound is phosphorylated through an ATP-driven lipopolysaccharide core heptose (II) kinase resulting in ADP, hydrogen ion and glucosyl-(heptosyl)3-Kdo2-lipid A-bisphosphate. The latter compound interacts with UDP-alpha-D-galactose through a UDP-D-galactose:(glucosyl)lipopolysaccharide-1,6-D-galactosyltransferase resulting in a UDP, a hydrogen ion and a galactosyl-glucosyl-(heptosyl)3-Kdo2-lipid A-bisphosphate. The latter compound interacts with UDP-glucose through a (glucosyl)LPS α-1,3-glucosyltransferase resulting in a hydrogen ion, a UDP and galactosyl-(glucosyl)2-(heptosyl)3-Kdo2-lipid A-bisphosphate. This compound then interacts with UDP-glucose through a UDP-glucose:(glucosyl)LPS α-1,2-glucosyltransferase resulting in UDP, a hydrogen ion and galactosyl-(glucosyl)3-(heptosyl)3-Kdo2-lipid A-bisphosphate. This compound then interacts with ADP-L-glycero-beta-D-manno-heptose through a lipopolysaccharide core biosynthesis; heptosyl transferase IV; probably hexose transferase resulting in a Lipid A-core. A lipid A-core is then exported into the periplasmic space by a lipopolysaccharide ABC transporter. The lipid A-core is then flipped to the outer surface of the inner membrane by the ATP-binding cassette (ABC) transporter, MsbA. An additional integral membrane protein, YhjD, has recently been implicated in LPS export across the IM. The smallest LPS derivative that supports viability in E. coli is lipid IVA. However, it requires mutations in either MsbA or YhjD, to suppress the normally lethal consequence of an incomplete lipid A . Recent studies with deletion mutants implicate the periplasmic protein LptA, the cytosolic protein LptB, and the IM proteins LptC, LptF, and LptG in the subsequent transport of nascent LPS to the outer membrane (OM), where the LptD/LptE complex flips LPS to the outer surface.